pyruvate decarboxylation to acetyl CoA in Roseitalea porphyridii
Subsystem of Roseitalea-porphyridii (paromita98/RECONSTRUCTION-OF-GENOME-SCALE-METABOLIC-MODEL), a genome-scale metabolic model of Roseitalea porphyridii. It holds 11 reactions and 13 genes.

1. pyruvate:NAD+ 2-oxidoreductase (CoA-acetylating) (rxn00154_c0), EC 1.8.1.4, 1.6.4.3
   Pyruvate + NAD + CoA -> CO2 + NADH + Acetyl-CoA  (cytosol)
   Genes: NZ_CP036532_1_907990_908997 or NZ_CP036532_1_1813985_1815412 or NZ_CP036532_1_2203680_2202325 or NZ_CP036532_1_66420_67700 or NZ_CP036532_1_68342_69742 or NZ_CP036532_1_858919_857582 or NZ_CP036532_1_909015_910295 or NZ_CP036532_1_910325_911689

2. acetyl-CoA:enzyme N6-(dihydrolipoyl)lysine S-acetyltransferase (rxn01871_c0), EC 2.3.1.12
   Acetyl-CoA + Dihydrolipoamide <-> CoA + S-Acetyldihydrolipoamide  (cytosol)
   Genes: NZ_CP036532_1_66420_67700 or NZ_CP036532_1_909015_910295

3. 2-(alpha-Hydroxyethyl)thiamine diphosphate:lipoamide (rxn02342_c0), EC 1.2.4.1
   2-Hydroxyethyl-ThPP + Lipoamide <-> TPP + S-Acetyldihydrolipoamide  (cytosol)
   Genes: NZ_CP036532_1_907990_908997

4. pyruvate:thiamin diphosphate acetaldehydetransferase (decarboxylating) (rxn00011_c0), EC 2.2.1.6, 4.1.3.18
   H+ + Pyruvate + TPP -> CO2 + 2-Hydroxyethyl-ThPP  (cytosol)
   Genes: (NZ_CP036532_1_2675862_2674126 or NZ_CP036532_1_3106745_3105153) and NZ_CP036532_1_907990_908997

5. glycine synthase (rxn00908_c0), EC 1.4.4.2
   NAD + Glycine + Tetrahydrofolate -> CO2 + NH3 + NADH + 5-10-Methylenetetrahydrofolate  (cytosol)
   Genes: NZ_CP036532_1_2251241_2254078 or NZ_CP036532_1_1813985_1815412 or NZ_CP036532_1_2203680_2202325 or NZ_CP036532_1_2249727_2250806 or NZ_CP036532_1_68342_69742 or NZ_CP036532_1_858919_857582 or NZ_CP036532_1_910325_911689

6. Dihydrolipoamide:NAD+ oxidoreductase (rxn01241_c0), EC 1.8.1.4, 1.6.4.3
   NAD + Dihydrolipoamide <-> H+ + NADH + Lipoamide  (cytosol)
   Genes: NZ_CP036532_1_1813985_1815412 or NZ_CP036532_1_2203680_2202325 or NZ_CP036532_1_68342_69742 or NZ_CP036532_1_858919_857582 or NZ_CP036532_1_910325_911689

7. pyruvate:[dihydrolipoyllysine-residue acetyltransferase]-lipoyllysine 2-oxidoreductase (decarboxylating, acceptor-acetylating) (rxn01242_c0), EC 1.2.4.1
   H+ + Pyruvate + Lipoamide -> CO2 + S-Acetyldihydrolipoamide  (cytosol)
   Genes: NZ_CP036532_1_907990_908997

8. 2-oxoadipate dehydrogenase complex (rxn01418_c0), EC 1.2.4.2
   H+ + NAD + CoA + 2-Oxoadipate -> CO2 + NADH + Glutaryl-CoA  (cytosol)
   Genes: NZ_CP036532_1_63415_66360 or NZ_CP036532_1_1813985_1815412 or NZ_CP036532_1_2203680_2202325 or NZ_CP036532_1_66420_67700 or NZ_CP036532_1_68342_69742 or NZ_CP036532_1_858919_857582 or NZ_CP036532_1_910325_911689

9. dihydrolipoylprotein:NAD+ oxidoreductase (rxn06493_c0), EC 1.8.1.4, 1.6.4.3
   NAD + Dihydrolipolprotein <-> H+ + NADH + Lipoylprotein  (cytosol)
   Genes: NZ_CP036532_1_1813985_1815412 or NZ_CP036532_1_2203680_2202325 or NZ_CP036532_1_68342_69742 or NZ_CP036532_1_858919_857582 or NZ_CP036532_1_910325_911689

10. 2-Oxoglutarate dehydrogenase complex (rxn08094_c0), EC 1.2.4.2
   NAD + 2-Oxoglutarate + CoA -> CO2 + NADH + Succinyl-CoA  (cytosol)
   Genes: NZ_CP036532_1_63415_66360 or NZ_CP036532_1_1813985_1815412 or NZ_CP036532_1_2203680_2202325 or NZ_CP036532_1_66420_67700 or NZ_CP036532_1_68342_69742 or NZ_CP036532_1_858919_857582 or NZ_CP036532_1_910325_911689

11. enzyme N6-(dihydrolipoyl)lysine:NAD+ oxidoreductase (rxn15694_c0), EC 1.8.1.4, 1.6.4.3
   NAD + Dihydrolipoamide-E <-> H+ + NADH + Enzyme N6-(lipoyl)lysine  (cytosol)
   Genes: NZ_CP036532_1_1813985_1815412 or NZ_CP036532_1_2203680_2202325 or NZ_CP036532_1_68342_69742 or NZ_CP036532_1_858919_857582 or NZ_CP036532_1_910325_911689